Biotin biosynthesis in Lacipirellula limnantheis

Class: Cofactor biosynthesis. Proteins placed by automatic annotation (unreviewed entries).

Sub-pathway: 7,8-diaminononanoate from 8-amino-7-oxononanoate (SAM route)
Step 1 of 1: adenosylmethionine--8-amino-7-oxononanoate transaminase (EC 2.6.1.62). Genes: bioK (I41_31680, A0A517U023)
  (8S)-8-amino-7-oxononanoate + S-adenosyl-L-methionine = S-adenosyl-4-methylsulfanyl-2-oxobutanoate + (7R,8S)-7,8-diammoniononanoate [RHEA:16861]

Sub-pathway: biotin from 7,8-diaminononanoate
Step 1 of 2: dethiobiotin synthase (EC 6.3.3.3). Genes: bioD1 (I41_52360, A0A517U5T1)
  (7R,8S)-7,8-diammoniononanoate + CO2 + ATP = (4R,5S)-dethiobiotin + ADP + phosphate + 3 H(+) [RHEA:15805]
  (7R,8S)-8-amino-7-(carboxyamino)nonanoate + ATP = (4R,5S)-dethiobiotin + ADP + phosphate + H(+) [RHEA:63684]
Step 2 of 2: biotin synthase (EC 2.8.1.6). Genes: bioB (I41_44530, A0A517U3Q2)
  (4R,5S)-dethiobiotin + (sulfur carrier)-SH + 2 reduced [2Fe-2S]-[ferredoxin] + 2 S-adenosyl-L-methionine = (sulfur carrier)-H + biotin + 2 5'-deoxyadenosine + 2 L-methionine + 2 oxidized [2Fe-2S]-[ferredoxin] [RHEA:22060]

Not placed at a step:
Member: 8-amino-7-oxononanoate synthase (EC 2.3.1.47). Genes: bioF (I41_53910, A0A517U683)
  6-carboxyhexanoyl-[ACP] + L-alanine + H(+) = (8S)-8-amino-7-oxononanoate + holo-[ACP] + CO2 [RHEA:42288]
